Organism: Aequorivita lipolytica. Proteins placed by automatic annotation (unreviewed entries).

Sub-pathway: thiamine phosphate from 4-amino-2-methyl-5-diphosphomethylpyrimidine and 4-methyl-5-(2-phosphoethyl)-thiazole
Step 1 of 1: thiamine phosphate synthase (EC 2.5.1.3). Genes: thiE (ESV24_12200, A0A5C6YMZ6)
  2-(2-carboxy-4-methylthiazol-5-yl)ethyl phosphate + 4-amino-2-methyl-5-(diphosphooxymethyl)pyrimidine + 2 H(+) = thiamine phosphate + CO2 + diphosphate [RHEA:47848]
  2-[(2R,5Z)-2-carboxy-4-methylthiazol-5(2H)-ylidene]ethyl phosphate + 4-amino-2-methyl-5-(diphosphooxymethyl)pyrimidine + 2 H(+) = thiamine phosphate + CO2 + diphosphate [RHEA:47844]
  4-methyl-5-(2-phosphooxyethyl)-thiazole + 4-amino-2-methyl-5-(diphosphooxymethyl)pyrimidine + H(+) = thiamine phosphate + diphosphate [RHEA:22328]

Sub-pathway: thiamine diphosphate from thiamine phosphate
Step 1 of 1: thiamine-phosphate kinase (EC 2.7.4.16). Genes: thiL (ESV24_02535, A0A5C6YRP9)
  thiamine phosphate + ATP = thiamine diphosphate + ADP [RHEA:15913]

Pathway: thiamine diphosphate biosynthesis (cofactor biosynthesis) in Aequorivita lipolytica.
